# Taurine and hypotaurine metabolism - Leminorella grimontii
KEGG pathway lgb00430
Organism: Leminorella grimontii (Prokaryotes > Bacteria > Enterobacteria > Leminorella)
The steps and any description are KEGG's general ones. This genome's genes are matched to them by orthology.
Only part of this genome's gene assignments is listed here.
Class: Metabolism > Metabolism of other amino acids

## Phosphate acetyltransferase-acetate kinase pathway, acetyl-CoA => acetate (module M00579, complete in this genome)
(1) Acetyl-CoA <=> Acetyl phosphate. Acetyl-CoA + Orthophosphate <=> CoA + Acetyl phosphate (R00230, EC 2.3.1.8). Catalysed by phosphate acetyltransferase: pta (V8L73_12390).
(2) Acetyl phosphate <=> Acetate. ATP + Acetate <=> ADP + Acetyl phosphate (R00315, EC 2.7.2.1). Catalysed by acetate kinase: ackA (V8L73_12385).

## Modules complete in this genome
Phosphate acetyltransferase-acetate kinase pathway, acetyl-CoA => acetate (M00579)
